Organism: Saccharomyces cerevisiae

Inferred computationally, by protein orthology, from the curated human pathway; names of forms and residue numbers follow that pathway's proteins.

Steps (the source gives no order):

Step 1. ANOs transport cytosolic Cl- to extracellular region
Equation: Cl- [cytosol] => Cl- [extracellular region]
Enzyme or catalyst: IST2(1-986) [plasma membrane], chloride channel activity
Positive regulators: Ca2+ [cytosol]
PMID: 18724360, 21984732, 22946059, 22090471, 20006941

Step 2. CLCN4/5/6 exchange Cl- for H+
Equation: H+ [cytosol] + Cl- [endosome lumen] => Cl- [cytosol] + H+ [endosome lumen]
Enzyme or catalyst: GEF1 [endosome membrane], antiporter activity
PMID: 20466723, 18063579, 10564087

Step 3. ANO1 inhibitors bind ANO1
Equation: ANO1 inhibitors [extracellular region] + IST2(1-986) [plasma membrane] => ANO1:ANO1 inhibitors [plasma membrane]
Where:
  ANO1 inhibitors = any of 9AC, crofelemer, niflumic acid
  9AC = 9-anthroic acid [Guide to Pharmacology:4113]
  crofelemer = crofelemer [Guide to Pharmacology:7453]
  niflumic acid = niflumic acid [Guide to Pharmacology:2439]
  ANO1:ANO1 inhibitors = complex of ANO1 inhibitors, IST2(1-986)
PMID: 26562072, 18724360, 21984732, 26359375, 23616951, 19808995, 22002868

Step 4. ANO1 transports cytosolic Cl- to extracellular region
Equation: Cl- [cytosol] => Cl- [extracellular region]
Enzyme or catalyst: ANO1 dimer [plasma membrane], chloride channel activity
Positive regulators: Ca2+ [cytosol]
Where:
  ANO1 dimer = complex of 2 IST2(1-986)
PMID: 18724360, 21984732, 22946059, 22090471, 20006941

Participating genes (sub-pathways included) (5): GEF1, HOS4, IST2, PHO81, YVC1

Name of the pathway: Stimuli-sensing channels
Reactome R-SCE-2672351

Parent pathway: Ion channel transport
Contains the pathways:
- TRP channels

PMID: 11904445, 15728426, 12907679, 16219661, 18391176, 22934072, 16460286, 19783045, 19278523, 22277752, 20807551, 21932071